fatty acid beta-oxidation II (peroxisome) in Achromobacter mucicolens
Subsystem of 1389922.10 (emmamglass/ProbioticsAndWomensHealth), a genome-scale metabolic model of Achromobacter mucicolens. It holds 3 reactions and 23 genes.
The model file names no subsystems; reactions are grouped by the subsystem or pathway that their identifiers have in BiGG, VMH, KEGG or MetaCyc, so a group may be only a fragment of its pathway.
The model names genes by KEGG entries, such as gor:KTR9_2786. These are probably homologs, not this organism's own genes.

1. Acyl-Coa Oxidase (rxn35692_c), EC 1.3.3.6
   Myristoyl-CoA + O2 => H2O2 + (2E)-Tetradecenoyl-CoA  (cytosol)
   Genes: gor:KTR9_2786 or axy:AXYL_05836 or rme:Rmet_5357 or achb:DVB37_04115 or hyn:F9K07_22795 or adt:APT56_07450 or axy:AXYL_00874 or fal:FRAAL3504 or rpb:RPB_1238 or fil:BN1229_v1_0112 or rpa:RPA1710 or rpc:RPC_2197 or boz:DBV39_08730 or asw:CVS48_03415 or achb:DVB37_10645 or ais:BUW96_11285 or rop:ROP_26640 or ais:BUW96_11705 or ais:BUW96_06740

2. Acyl-Coa Oxidase (rxn35691_c), EC 1.3.3.6
   O2 + Palmitoyl-CoA => H2O2 + (2E)-Hexadecenoyl-CoA  (cytosol)
   Genes: gor:KTR9_2786 or axy:AXYL_05836 or rme:Rmet_5357 or achb:DVB37_04115 or hyn:F9K07_22795 or adt:APT56_07450 or axy:AXYL_00874 or fal:FRAAL3504 or rpb:RPB_1238 or fil:BN1229_v1_0112 or rpa:RPA1710 or rpc:RPC_2197 or boz:DBV39_08730 or asw:CVS48_03415 or achb:DVB37_10645 or ais:BUW96_11285 or rop:ROP_26640 or ais:BUW96_11705 or ais:BUW96_06740

3. Acyl-Coa Oxidase (rxn35693_c), EC 1.3.3.6
   Hexanoyl-CoA + O2 => H2O2 + (2E)-Hexenoyl-CoA  (cytosol)
   Genes: gor:KTR9_2786 or axy:AXYL_05836 or rme:Rmet_5357 or fnu:FN1424 or achb:DVB37_04115 or hyn:F9K07_22795 or adt:APT56_07450 or axy:AXYL_00874 or fal:FRAAL3504 or rpb:RPB_1238 or bmb:BruAb1_1314 or fil:BN1229_v1_0112 or rpa:RPA1710 or rpc:RPC_2197 or reh:H16_B0752 or boz:DBV39_08730 or asw:CVS48_03415 or achb:DVB37_10645 or ais:BUW96_11285 or rop:ROP_26640 or ais:BUW96_11705 or ais:BUW96_06740 or axy:AXYL_03469

Genes: gor:KTR9_2786, axy:AXYL_05836, rme:Rmet_5357, achb:DVB37_04115, hyn:F9K07_22795, adt:APT56_07450, axy:AXYL_00874, fal:FRAAL3504, rpb:RPB_1238, fil:BN1229_v1_0112, rpa:RPA1710, rpc:RPC_2197, boz:DBV39_08730, asw:CVS48_03415, achb:DVB37_10645, ais:BUW96_11285, rop:ROP_26640, ais:BUW96_11705, ais:BUW96_06740, fnu:FN1424, bmb:BruAb1_1314, reh:H16_B0752, axy:AXYL_03469